L-threonine biosynthesis in Halalkalibacter nanhaiisediminis

Class: Amino-acid biosynthesis. Proteins placed by automatic annotation (unreviewed entries).

Sub-pathway: L-threonine from L-aspartate
Step 1 of 5: aspartate kinase (EC 2.7.2.4). Genes: IQ10_02761 (A0A562QEP7), IQ10_01734 (A0A562QJX6), IQ10_01232 (A0A562QMK0)
  L-aspartate + ATP = 4-phospho-L-aspartate + ADP [RHEA:23776]
Step 2 of 5: aspartate-semialdehyde dehydrogenase (EC 1.2.1.11). Genes: asd (IQ10_02760, A0A562QET6)
  L-aspartate 4-semialdehyde + phosphate + NADP(+) = 4-phospho-L-aspartate + NADPH + H(+) [RHEA:24284]
Step 3 of 5: homoserine dehydrogenase (EC 1.1.1.3). Genes: IQ10_02172 (A0A562QJC7), IQ10_00653 (A0A562QQG3), IQ10_00529 (A0A562QUW8)
  L-homoserine + NADP(+) = L-aspartate 4-semialdehyde + NADPH + H(+) [RHEA:15761]
Step 4 of 5: homoserine kinase (EC 2.7.1.39). Genes: thrB (IQ10_00531, A0A562QVE6)
  L-homoserine + ATP = O-phospho-L-homoserine + ADP + H(+) [RHEA:13985]
Step 5 of 5: threonine synthase (EC 4.2.3.1). Genes: IQ10_00530 (A0A562QTN4)
  O-phospho-L-homoserine + H2O = L-threonine + phosphate [RHEA:10840]
